MapMan bin: Vesicle trafficking > Golgi-ER retrograde trafficking > protein cargo receptor activities > cargo receptor (PDI-C)
Species: Miscanthus sinensis
Database: MapMan bin assignment (PLAZA 5.0)
Identifier: 22.2.2.3
Parent bin: Vesicle trafficking > Golgi-ER retrograde trafficking > protein cargo receptor activities

Genes assigned to this bin (2):
- Misin03G281600
- Misin04G304800
